One subsystem of modelBC (27410/27410-2020-group-project-group-7_vibrio-natriegens), a genome-scale metabolic model of Vibrio natriegens NBRC 15636 = ATCC 14048 = DSM 759: 14 reactions and 2 genes.
The model file names no subsystems; reactions are grouped by the subsystem or pathway that their identifiers have in BiGG, VMH, KEGG or MetaCyc, so a group may be only a fragment of its pathway.

1. DPHAPC100
   CoA + C10:0-Medium-chain length Polyhydroxyalkanoate. → (R)-Hydroxydecanoyl-CoA + Medium-chain length Polyhydroxyalkanoate growing.  (cytosol)
   Genes: WP_020333499.1

2. PHAPC100
   (R)-Hydroxydecanoyl-CoA + Medium-chain length Polyhydroxyalkanoate growing. → CoA + C10:0-Medium-chain length Polyhydroxyalkanoate.  (cytosol)
   Genes: WP_014233788.1

3. PHAPC120
   (R)-3-Hydroxydodecanoyl-CoA + Medium-chain length Polyhydroxyalkanoate growing. → CoA + C12:0-Medium-chain length Polyhydroxyalkanoate.  (cytosol)
   Genes: WP_014233788.1

4. DPHAPC120
   CoA + C12:0-Medium-chain length Polyhydroxyalkanoate. → (R)-3-Hydroxydodecanoyl-CoA + Medium-chain length Polyhydroxyalkanoate growing.  (cytosol)
   Genes: WP_020333499.1

5. PHAPC121
   (R)-Hydroxydodecanoyl-5-en-CoA + Medium-chain length Polyhydroxyalkanoate growing. → CoA + C12:1-Medium-chain length Polyhydroxyalkanoate.  (cytosol)
   Genes: WP_014233788.1

6. DPHAPC121
   CoA + C12:1-Medium-chain length Polyhydroxyalkanoate. → (R)-Hydroxydodecanoyl-5-en-CoA + Medium-chain length Polyhydroxyalkanoate growing.  (cytosol)
   Genes: WP_020333499.1

7. PHAPC140
   (R)-3-hydroxytetradecanoyl-coa + Medium-chain length Polyhydroxyalkanoate growing. → CoA + C14:0-Medium-chain length Polyhydroxyalkanoate.  (cytosol)
   Genes: WP_014233788.1

8. DPHAPC140
   CoA + C14:0-Medium-chain length Polyhydroxyalkanoate. → (R)-3-hydroxytetradecanoyl-coa + Medium-chain length Polyhydroxyalkanoate growing.  (cytosol)
   Genes: WP_020333499.1

9. PHAPC141
   (R)-3-hydroxy-cis-myristol-7-eoyl-CoA + Medium-chain length Polyhydroxyalkanoate growing. → CoA + C14:1-Medium-chain length Polyhydroxyalkanoate.  (cytosol)
   Genes: WP_014233788.1

10. DPHAPC141
   CoA + C14:1-Medium-chain length Polyhydroxyalkanoate. → (R)-3-hydroxy-cis-myristol-7-eoyl-CoA + Medium-chain length Polyhydroxyalkanoate growing.  (cytosol)
   Genes: WP_020333499.1

11. PHAPC60
   (R)-Hydroxyhexanoyl-CoA + Medium-chain length Polyhydroxyalkanoate growing. → CoA + C6:0-Medium-chain length Polyhydroxyalkanoate  (cytosol)
   Genes: WP_014233788.1

12. DPHAPC60
   CoA + C6:0-Medium-chain length Polyhydroxyalkanoate → (R)-Hydroxyhexanoyl-CoA + Medium-chain length Polyhydroxyalkanoate growing.  (cytosol)
   Genes: WP_020333499.1

13. PHAPC80
   (R)-Hydroxyoctanoyl-CoA + Medium-chain length Polyhydroxyalkanoate growing. → CoA + C8:0-Medium-chain length Polyhydroxyalkanoate.  (cytosol)
   Genes: WP_014233788.1

14. DPHAPC80
   CoA + C8:0-Medium-chain length Polyhydroxyalkanoate. → (R)-Hydroxyoctanoyl-CoA + Medium-chain length Polyhydroxyalkanoate growing.  (cytosol)
   Genes: WP_020333499.1

Genes: WP_020333499.1, WP_014233788.1

Subsystem: PHAs Metabolism